# Vesicle trafficking > exocytic trafficking > secretory vesicle trafficking > ECHIDNA-YIP trafficking complex

Organism: Triticum aestivum
Source: MapMan bin assignment (PLAZA 5.0)

Vesicle trafficking > exocytic trafficking > secretory vesicle trafficking > ECHIDNA-YIP trafficking complex > component ECHIDNA (3):
- LOC123038930 (Golgi apparatus membrane protein-like protein ECHIDNA)
- LOC123113729 (Golgi apparatus membrane protein-like protein ECHIDNA)
- LOC123180595 (Golgi apparatus membrane protein-like protein ECHIDNA)

Vesicle trafficking > exocytic trafficking > secretory vesicle trafficking > ECHIDNA-YIP trafficking complex > component YIP4 (5):
- LOC123149559 (protein YIP4a)
- LOC123062723 (protein YIP4b)
- LOC123071545 (protein YIP4b)
- LOC123170230 (protein YIP4b-like)
- LOC123079882 (protein YIP4b)

Vesicle trafficking > exocytic trafficking > secretory vesicle trafficking > ECHIDNA-YIP trafficking complex > component YIP5 (3):
LOC123078543 LOC123061451 LOC123070095

Identifier: 22.5.3.2
Parent bin: Vesicle trafficking > exocytic trafficking > secretory vesicle trafficking
Child terms with annotated genes: Vesicle trafficking > exocytic trafficking > secretory vesicle trafficking > ECHIDNA-YIP trafficking complex > component ECHIDNA (3); Vesicle trafficking > exocytic trafficking > secretory vesicle trafficking > ECHIDNA-YIP trafficking complex > component YIP4 (5); Vesicle trafficking > exocytic trafficking > secretory vesicle trafficking > ECHIDNA-YIP trafficking complex > component YIP5 (3)
